Histidine metabolism in Bacillus niacini NBRC 15566
Subsystem of EMBL GEMs Bacillus niacini NBRC 15566, a genome-scale metabolic model of Bacillus niacini NBRC 15566. It holds 10 reactions and 14 genes.
The model file names no subsystems; reactions are grouped by the subsystem or pathway that their identifiers have in BiGG, VMH, KEGG or MetaCyc, so a group may be only a fragment of its pathway.

- Allantoate + H2O <-> (-)-Ureidoglycolate + Urea in the cytosol. Allantoate amidinohydrolase  reversible (EC 3.5.3.4), encoded by WP_034672572.1.
- H2O + L-Histidinol phosphate -> L-Histidinol + Phosphate in the cytosol. Histidinol-phosphatase (EC 3.1.3.15), encoded by WP_034677506.1 or WP_063252542.1.
- H2O + L-Histidinol + 2 NAD+ -> 3 H+ + L-Histidine + 2 NADH in the cytosol. Histidinol dehydrogenase (EC 1.1.1.23), encoded by WP_063252056.1.
- L-Histidine -> Ammonium + Urocanate in the cytosol. Histidase r (EC 4.3.1.3), encoded by WP_063253115.1.
- H2O + Urocanate -> 4-Imidazolone-5-propanoate in the cytosol. Urocanase (EC 4.2.1.49), encoded by WP_063252369.1 or WP_082799642.1.
- H2O + 4-Imidazolone-5-propanoate -> H+ + N-Formimidoyl-L-glutamate in the cytosol. Imidazolonepropionase (EC 3.5.2.7), encoded by WP_052106436.1 or WP_063252371.1 or WP_063253452.1.
- 1-(5-Phosphoribosyl)-5-[(5-phosphoribosylamino)methylideneamino]imidazole-4-carboxamide <-> 5-[(5-phospho-1-deoxyribulos-1-ylamino)methylideneamino]-1-(5-phosphoribosyl)imidazole-4-carboxamide in the cytosol. 1-(5-phosphoribosyl)-5-[(5-phosphoribosylamino)methylideneamino)imidazole-4-carboxamide isomerase (EC 5.3.1.16), encoded by WP_063252059.1.
- ATP + Alpha-D-Ribose 5-phosphate <-> AMP + H+ + 5-Phospho-alpha-D-ribose 1-diphosphate in the cytosol. Phosphoribosylpyrophosphate synthetase (EC 2.7.6.1), encoded by WP_063254887.1.
- ATP + 5-Phospho-alpha-D-ribose 1-diphosphate -> Diphosphate + 1-(5-Phosphoribosyl)-ATP in the cytosol. ATP phosphoribosyltransferase (EC 2.4.2.17), encoded by hisG [WP_063252055_1].
- H2O + 1-(5-Phosphoribosyl)-ATP -> H+ + Diphosphate + 1-(5-Phosphoribosyl)-AMP in the cytosol. Phosphoribosyl-ATP pyrophosphatase (EC 3.6.1.31), encoded by WP_063252062.1.